L-glutamate degradation I

Organism: Chlamydomonas reinhardtii
Source: ChlamyCyc 9.0 (computationally predicted pathway/genome database)

Steps:
1. H2O + NAD+ + L-glutamate => 2-oxoglutarate + ammonium + NADH + H+ (EC 1.4.1.2; GLUTAMATE-DEHYDROGENASE-RXN)
   no enzyme is linked to this step in the database

Genes (2): Cre09.g388800, Cre05.g232150

Identifier: GLUTAMATE-DEG1-PWY
Synonyms: GDH shunt
Pathway class: L-glutamate Degradation
Evidence: computational

Summary:
In this pathway L-glutamate is deaminated by an NAD-linked dehydrogenase, forming ammonia and 2-oxoglutarate, which is then fed to the TCA cycle I (prokaryotic). The pathway is found in microbes and plants.

The deamination of L-glutamate is a key reaction not only in the degradation of L-glutamate, but also in the degradation of several other amino acids. L-arginine, L-glutamine, L-histidine, and L-proline are all converted to L-glutamate during their catabolism [PMID 3289795].

The enzymes catalyzing the deamination of L-glutamate are the ubiquitous glutamate dehydrogenases (GDHs). GDHs catalyze a reversible reaction, and are involved in both the anabolic function of glutamate biosynthesis and the catabolic function of glutamate utilization, depending on the organism and the conditions. In some organisms, a single enzyme can catalyze both functions under different physiological conditions.

Most of the prokaryotic enzymes can use either NAD+ (EC 1.4.1.2) or NADP+ (EC 1.4.1.4) [PMID 4147773]. Although the NADP+-specific enzymes are capable of catalyzing a reversible reaction, they are believed to take part only in the anabolic reactions of glutamate biosynthesis, and thus included in L-glutamate biosynthesis III.

In yeast cells the amino group of glutamate and the amide group of glutamine are the source of nitrogen for all other macromolecules [PMID 1975578]. In order to provide ammonia for the synthesis of glutamine during growth on glutamate-yielding nitrogen sources, cells degrade glutamate into ammonia. The main pathway for Saccharomyces cerevisiae glutamate degradation is catalyzed by the NAD-dependent glutamate dehydrogenase encoded by GDH2 [PMID 1975578].

Plants have multiple forms of GDH enzymes. NAD(H)-specific enzymes are localized in the mitochondria, while NADP(H)-specific enzymes are associated with the chloroplasts [PMID 9112779]. Under severe carbon shortage conditions, plants convert L-glutamate to 2-oxoglutarate via this pathway, also known as the GDH shunt. 2-oxoglutarate then enters the TCA cycle I (prokaryotic) and carbon metabolism. Plant mutants lacking this capability have inhibited growth, especially under stress when carbon metabolism is in intense demand [PMID 8643469]. The GDH shunt, together with the ammonia assimilation cycle (see superpathway of ammonia assimilation (plants)), play important role in the maintenance of carbon and nitrogen balance in plants. The GDH shunt is also thought to play a role in maintaining the internal glutamate concentration which is remarkably constant in Arabidopsis leaves.

some organisms posses a glutamate dehydrogenase that can utilize both NAD and NADP as a cofactor. these enzyme are described in the pathway L-glutamate degradation X.
